Organism: Mus musculus (translated from human by orthology)
Evidence: text mining, prediction, high-throughput screens or automatic expansion of pathway diagrams; not curated as such by hand

Text-mined or predicted regulation:
1. Cdk1 (Cyclin-dependent kinase 1) acts on [this gene product] [NetworKIN; PMID 17570479]
2. Csnk1e acts on [this gene product] [NetworKIN; PMID 17570479]
3. Egfr (Epidermal growth factor receptor) acts on [this gene product] [Sparser; PMID 18156174]
4. Gsk3b (Glycogen synthase kinase-3 beta) acts on [this gene product] [NetworKIN; PMID 17570479]
5. Ilkap (Integrin-linked kinase-associated serine/threonine phosphatase 2C) acts on [this gene product] [REACH; PMID 29290690]
6. Mapk14 (Mitogen-activated protein kinase 14) acts on [this gene product] [RLIMS-P; PMID 25014166]
7. Mapk8 acts on [this gene product] [NetworKIN; PMID 17570479]
8. Signalling regulators without a cited paper, each acts on [this gene product]: Rps6ka6 [Reactome]
9. Atf1 (Cyclic AMP-dependent transcription factor ATF-1) induces transcription of [this gene product] [ExTRI; PMID 10723128]
10. Atf4 (Cyclic AMP-dependent transcription factor ATF-4) induces transcription of [this gene product] [ExTRI; PMID 15109498]
11. Ybx1 (Y-box-binding protein 1) induces transcription of [this gene product] [ExTRI; PMID 19036157]
12. Transcription factors without a cited paper, each regulates transcription of [this gene product]: Cebpa, Ctcf, Egr1, Foxa1, Gata2, Gata3, Prdm14, Spi1, Tfap2c [PAZAR, DoRothEA confidence D]; Ets1, Stat1 [ARACNe-GTEx, PAZAR, DoRothEA confidence D]; Hnf4a [JASPAR, PAZAR, DoRothEA confidence C]; Mbd4, Mybl2, Nfe2l1 [ReMap, DoRothEA confidence D]
13. Phosphorylation at Ser227 by Csnk1e [KEA; PMID 17570479]
14. Phosphorylation at Ser369 by Mapk3 [NCI-PID, PhosphoNetworks; PMID 10856237, 12832467, 18156174]; Mapk1 [NCI-PID; PMID 10856237, 12832467, 18156174]; Cdk1 [KEA; PMID 17570479]; Gsk3b [KEA; PMID 17570479]; Mapk8 [KEA; PMID 17570479]
15. Phosphorylation at Ser386 by Rps6ka1 [KEA, Reactome; PMID 17570479]; Ilkap [REACH; PMID 29290690]; Rps6ka2 [Reactome]; Rps6ka6 [Reactome]
16. Phosphorylation at Tyr529 by Mapk14 [RLIMS-P; PMID 25014166]; Egfr [Sparser; PMID 18156174]
17. Phosphorylation at Tyr707 by Fgfr3 [REACH, RLIMS-P, Sparser; PMID 19223461]
18. Phosphorylation at Ser715 by Mapk3 [PhosphoNetworks]

Target: Rps6ka3
Identifier: P18654
Protein name: Ribosomal protein S6 kinase alpha-3